Protein lipoylation via endogenous pathway in Aspergillus flavus NRRL3357

Class: Protein modification. Proteins placed by automatic annotation (unreviewed entries).

Sub-pathway: protein N(6)-(lipoyl)lysine from octanoyl-[acyl-carrier-protein]
Step 1 of 2: lipoyl(octanoyl) transferase (EC 2.3.1.181). Genes: F9C07_11822 (B8NUN2)
  octanoyl-[ACP] + L-lysyl-[protein] = N(6)-octanoyl-L-lysyl-[protein] + holo-[ACP] + H(+) [RHEA:17665]
